# RNA polymerase - Staphylococcus chromogenes
KEGG pathway schr03020
Organism: Staphylococcus chromogenes (Prokaryotes > Bacteria > Bacilli > Staphylococcus)
Derived from the reference map by orthology, which does not show that the pathway is active here.
Class: Genetic Information Processing > Transcription

## Genes
rpoC (DWB92_11065): DNA-directed RNA polymerase subunit beta' [K03046; EC 2.7.7.6]
DWB92_03100: DNA-directed RNA polymerase subunit alpha [K03040; EC 2.7.7.6]
DWB92_07845: DNA-directed RNA polymerase subunit omega [K03060; EC 2.7.7.6]
DWB92_03455: DNA-directed RNA polymerase subunit delta [K03048]
